Protein homeostasis > ubiquitin-proteasome system > ubiquitin-fold protein deconjugation > RUB deconjugation > COP9 signalosome complex > component CSN1
Citrus clementina, MapMan bin assignment (PLAZA 5.0)

Identifier: 19.2.3.3.1.1
Parent bin: Protein homeostasis > ubiquitin-proteasome system > ubiquitin-fold protein deconjugation > RUB deconjugation > COP9 signalosome complex

Genes assigned to this bin (1):
- LOC18049905 (COP9 signalosome complex subunit 1)
